A KEGG organism pathway
Organism: Phaeoacremonium minimum (Eukaryotes > Fungi > Ascomycetes > Sordariomycetes)
Projected from a reference pathway through KEGG orthologs, so not all of it need apply to this organism.

Reactions
- D-Arginine => D-Ornithine. D-Arginine + H2O <=> D-Ornithine + Urea (R02458, EC 3.5.3.10). Catalysed by guanidinobutyrase / D-arginase: UCRPA7_1247, UCRPA7_2211, UCRPA7_2545, UCRPA7_4970, UCRPA7_4971, UCRPA7_6655, UCRPA7_8708.
- D-Serine <=> Pyruvate. D-Serine <=> Pyruvate + Ammonia (R00221, EC 4.3.1.18). Catalysed by D-serine ammonia-lyase: UCRPA7_1857.

This pathway is D-Amino acid metabolism - Phaeoacremonium minimum.
KEGG pathway tmn00470
Class: Metabolism > Metabolism of other amino acids
